Sulfur metabolism - Chromobacterium sp. ATCC 53434
KEGG pathway chro00920
Organism: Chromobacterium sp. ATCC 53434 (Prokaryotes > Bacteria > Betaproteobacteria > Chromobacterium)
Genes are placed on KEGG's reference pathway by orthology. The organism may not use every step.
Class: Metabolism > Energy metabolism

Sulfur is an essential element for life and the metabolism of organic sulfur compounds plays an important role in the global sulfur cycle. Sulfur occurs in various oxidation states ranging from +6 in sulfate to -2 in sulfide (H2S). Sulfate reduction can occur in both an energy consuming assimilatory pathway and an energy producing dissimilatory pathway. The assimilatory pathway, which is found in a wide range of organisms, produces reduced sulfur compounds for the biosynthesis of S-containing amino acids and does not lead to direct excretion of sulfide. In the dissimilatory pathway, which is restricted to obligatory anaerobic bacterial and archaeal lineages, sulfate (or sulfur) is the terminal electron acceptor of the respiratory chain producing large quantities of inorganic sulfide. Both pathways start from the activation of sulfate by reaction with ATP to form adenylyl sulfate (APS). In the assimilatory pathway APS is converted to 3'-phosphoadenylyl sulfate (PAPS) and then reduced to sulfite, and sulfite is further reduced to sulfide by the assimilatory sulfite reductase. In the dissimilatory pathway APS is directly reduced to sulfite, and sulfite is further reduced to sulfide by the dissimilatory sulfite reductase. The capacity for oxidation of sulfur is quite widespread among bacteria and archaea, comprising phototrophs and chemolithoautotrophs. The SOX (sulfur-oxidation) system is a well-known sulfur oxidation pathway and is found in both photosynthetic and non-photosynthetic sulfur-oxidizing bacteria. Green sulfur bacteria and purple sulfur bacteria carry out anoxygenic photosynthesis with reduced sulfur compounds such as sulfide and elemental sulfur, as well as thiosulfate (in some species with the SOX system), as the electron donor for photoautotrophic growth. In some chemolithoautotrophic sulfur oxidizers (such as Thiobacillus denitrificans), it has been suggested that dissimilatory sulfur reduction enzymes operate in the reverse direction, forming a sulfur oxidation pathway from sulfite to APS and then to sulfate.

Cysteine biosynthesis, serine => cysteine (module M00021, complete in this genome):
(1) L-Serine => O-Acetyl-L-serine. L-Serine + Acetyl-CoA <=> O-Acetyl-L-serine + CoA (R00586, EC 2.3.1.30). Catalysed by serine O-acetyltransferase: cysE (CXB49_20480).
(2) O-Acetyl-L-serine + Hydrogen sulfide => L-Cysteine. O-Acetyl-L-serine + Hydrogen sulfide <=> L-Cysteine + Acetate (R00897, EC 2.5.1.47). Catalysed by cysteine synthase: cysK (CXB49_03555).

Assimilatory sulfate reduction, sulfate => H2S (module M00176, partly present):
(1) Sulfate <=> Adenylyl sulfate. ATP + Sulfate <=> Diphosphate + Adenylyl sulfate (R00529, EC 2.7.7.4). Catalysed by sulfate adenylyltransferase subunit 1: CXB49_09380; sulfate adenylyltransferase subunit 2: CXB49_09375.
(2) Adenylyl sulfate => 3'-Phosphoadenylyl sulfate. ATP + Adenylyl sulfate <=> ADP + 3'-Phosphoadenylyl sulfate (R00509, EC 2.7.1.25). Catalysed by adenylylsulfate kinase: cysC (CXB49_12045).
(3) 3'-Phosphoadenylyl sulfate => Sulfite. Thioredoxin + 3'-Phosphoadenylyl sulfate <=> Thioredoxin disulfide + Sulfite + Adenosine 3',5'-bisphosphate (R02021, EC 1.8.4.8). Catalysed by phosphoadenosine phosphosulfate reductase: CXB49_03475.
(4) Sulfite <=> Hydrogen sulfide. Hydrogen sulfide + 3 NADP+ + 3 H2O <=> Sulfite + 3 NADPH + 3 H+ (R00858, EC 1.8.1.2). Catalysed by sulfite reductase (NADPH) hemoprotein beta-component: CXB49_03480.

Dimethylsulfoniopropionate (DMSP) degradation, demethylation pathway, DMSP => methanethiol (module M00990, partly present):
(1) S,S-Dimethyl-beta-propiothetin => 3-(Methylthio)propanoate. Reaction R10333. No gene is listed for this step.
(2) 3-(Methylthio)propanoate => 3-(Methylthio)propanoyl-CoA. ATP + 3-(Methylthio)propanoate + CoA <=> AMP + Diphosphate + 3-(Methylthio)propanoyl-CoA (R10820, EC 6.2.1.44). Catalysed by 3-(methylthio)propionyl---CoA ligase: CXB49_01400.
(3) 3-(Methylthio)propanoyl-CoA => 3-(Methylthio)acryloyl-CoA. 3-(Methylthio)propanoyl-CoA + Acceptor <=> 3-(Methylthio)acryloyl-CoA + Reduced acceptor (R11130, EC 1.3.99.41). Catalysed by 3-(methylsulfanyl)propanoyl-CoA dehydrogenase: CXB49_02190, CXB49_13440.
(4) 3-(Methylthio)acryloyl-CoA => Methanethiol + Acetaldehyde. Reaction R10936. No gene is listed for this step.

Further reactions:
  3'-Phosphoadenylyl sulfate => Adenylyl sulfate. 3'-Phosphoadenylyl sulfate + H2O <=> Adenylyl sulfate + Orthophosphate (R00508, EC 3.1.3.7). Catalysed by 3'(2'), 5'-bisphosphate nucleotidase: CXB49_14625.
  O-Succinyl-L-homoserine + Hydrogen sulfide => Succinate + L-Homocysteine. O-Succinyl-L-homoserine + Hydrogen sulfide <=> L-Homocysteine + Succinate (R01288, EC 2.5.1.48, 2.5.1.-). Catalysed by cystathionine gamma-synthase: CXB49_18125; O-succinylhomoserine sulfhydrylase: CXB49_08115.
  Thiosulfate => Sulfite. Thiosulfate + Cyanide ion <=> Sulfite + Thiocyanate (R01931, EC 2.8.1.1). Catalysed by thiosulfate/3-mercaptopyruvate sulfurtransferase: CXB49_19165.
  L-Homoserine => O-Succinyl-L-homoserine. Succinyl-CoA + L-Homoserine <=> CoA + O-Succinyl-L-homoserine (R01777, EC 2.3.1.46). Catalysed by homoserine O-acetyltransferase/O-succinyltransferase: CXB49_00815.
  Taurine => Sulfite. Taurine + 2-Oxoglutarate + Oxygen <=> Sulfite + Aminoacetaldehyde + Succinate + CO2 (R05320, EC 1.14.11.17). Catalysed by taurine dioxygenase: CXB49_07250.

Other genes on the map:
  CXB49_13185: sulfate transporter subunit [K23163]
  cysT (CXB49_13190): sulfate ABC transporter permease subunit CysT [K02046]
  cysW (CXB49_13195): sulfate ABC transporter permease subunit CysW [K02047]
  CXB49_13200: sulfate ABC transporter ATP-binding protein [K02045; EC 7.3.2.3]
  tauA (CXB49_07235): taurine ABC transporter substrate-binding protein [K15551]
  CXB49_07245: taurine transporter subunit [K15552]
  tauB (CXB49_07240): taurine transporter ATP-binding subunit [K10831; EC 7.6.2.7]
  CXB49_12655: ABC transporter substrate-binding protein [K15553]
  CXB49_12665: ABC transporter permease [K15554]
  CXB49_12660: ABC transporter ATP-binding protein [K15555; EC 7.6.2.14]

Modules complete in this genome:
  Cysteine biosynthesis, serine => cysteine (M00021)
